Organism: Mycobacterium shottsii. Proteins placed by automatic annotation (unreviewed entries).

Sub-pathway: S-adenosyl-L-methionine from L-methionine
Step 1 of 1: methionine adenosyltransferase (EC 2.5.1.6). Genes: metK (MSHO_34450, A0A7I7LER3)
  L-methionine + ATP + H2O = S-adenosyl-L-methionine + phosphate + diphosphate [RHEA:21080]

Pathway: S-adenosyl-L-methionine biosynthesis (amino-acid biosynthesis) in Mycobacterium shottsii.
